MapMan bin: Solute transport > channels > mechanosensitive cation channel (MCA)
Species: Triticum turgidum
Database: MapMan bin assignment (PLAZA 5.0)
Identifier: 24.3.6
Parent bin: Solute transport > channels

Genes assigned to this bin (2):
- TRITD4Bv1G162290
- TRITD4Av1G010800
